One subsystem of 366616.6 (emmamglass/ProbioticsAndWomensHealth), a genome-scale metabolic model of Haematobacter missouriensis: 10 reactions and 16 genes.
The model file names no subsystems; reactions are grouped by the subsystem or pathway that their identifiers have in BiGG, VMH, KEGG or MetaCyc, so a group may be only a fragment of its pathway.
The model names genes by KEGG entries, such as pami:JCM7686_0151. These are probably homologs, not this organism's own genes.

reaction | equation | compartment | EC | gene rule | PMID
Adrenaline Oxidase | L-Adrenaline + H2O + O2 → H2O2 + Methanamine + 3,4-Dihydroxymandelaldehyde | cytosol | 1.4.3.4 | pami:JCM7686_0151 | -
3,4-Dihydroxyphenylglycolaldehyde Reductase | 3,4-Dihydroxymandelaldehyde + NADH + H+ ⇌ 3,4-Dihydroxyphenylethyleneglycol + NAD | cytosol | 1.1.1.1 | reh:H16_B1699 or daa:AKL17_4687 or hml:HmaOT1_01905 or acac:EYQ97_13520 or mtua:CSH63_14830 or rle:pRL100135 or cuh:BJN34_34640 or sai:Saci_2126 or hml:HmaOT1_04075 or rpb:RPB_1148 | -
Normetanephrine Oxidase | L-Normetanephrine + H2O + O2 → 3-Methoxy-4-hydroxyphenylglycolaldehyde + NH3 + H2O2 | cytosol | 1.4.3.4 | pami:JCM7686_0151 | -
4-(2-Aminoethyl)-1,2-benzenediol:oxygen | Dopamine + H2O + O2 → Protocatechuatealdehyde + NH3 + H2O2 | cytosol | 1.4.3.21, 1.4.3.4, 1.4.3.6 | pami:JCM7686_0151 | -
Tyramine:oxygen oxidoreductase(deaminating)(flavin-containing) | Tyramine + H2O + O2 → 4-Hydroxyphenylacetaldehyde + NH3 + H2O2 | cytosol | 1.4.3.21, 1.4.3.4, 1.4.3.6 | pami:JCM7686_0151 | -
Metanephrine Oxidase | L-Metanephrine + H2O + O2 → H2O2 + Methanamine + 3-Methoxy-4-hydroxyphenylglycolaldehyde | cytosol | 1.4.3.4 | pami:JCM7686_0151 | -
3-Methoxytyramine:Oxygen Oxidoreductase (Deaminating) (Copper-Containing) | 3-Methoxytyramine + H2O + O2 → 3-Methoxy-4-hydroxyphenylacetaldehyde + NH3 + H2O2 | cytosol | 1.4.3.4 | pami:JCM7686_0151 | -
Noradrenaline Oxidase | Arterenol + H2O + O2 → NH3 + H2O2 + 3,4-Dihydroxymandelaldehyde | cytosol | 1.4.3.4 | pami:JCM7686_0151 | -
3-Fumarylpyruvate Fumarylhydrolase | 3-Fumarylpyruvate + H2O → Pyruvate + H+ + Fumarate | cytosol | 3.7.1.-, 3.7.1.20, 3.7.1.5 | hml:HmaOT1_06055 | -
rxn01203 | 4-Oxobutanoate + Pyruvate ⇌ 2,4-Dihydroxyhept-2-enedioate | cytosol | 4.1.2.- | malg:MALG_04491 or bov:BOV_0835 or rsu:NHU_03711 or hml:HmaOT1_09290 | -

Subsystem: Tyrosine metabolism